One subsystem of KBase model GCF_000769655.1, a genome-scale metabolic model of Thermococcus eurythermalis: 3 reactions and 3 genes.
The model file names no subsystems; reactions are grouped by the subsystem or pathway that their identifiers have in BiGG, VMH, KEGG or MetaCyc, so a group may be only a fragment of its pathway.

1. D-Fructose-1,6-bisphosphate 1-phosphohydrolase, EC 3.1.3.11
   H2O + D-fructose-1,6-bisphosphate ⇌ Phosphate + D-fructose-6-phosphate  (cytosol)
   Genes: fbp

2. D-arabino-hex-3-ulose-6-phosphate isomerase, EC 5.3.1.27
   D-arabino-6-Phospho-hex-3-ulose ⇌ D-fructose-6-phosphate  (cytosol)
   Genes: hxlAB

3. D-fructose-1,6-bisphosphate D-glyceraldehyde-3-phosphate-lyase (glycerone-phosphate-forming), EC 4.1.2.13
   D-fructose-1,6-bisphosphate ⇌ Glycerone-phosphate + Glyceraldehyde3-phosphate  (cytosol)
   Genes: fba

Subsystem: Methane metabolism